EMBL GEMs Alkaliphilus oremlandii OhILAs: Glutamate metabolism
Organism: Alkaliphilus oremlandii OhILAs
5 reactions and 5 genes.
The model file names no subsystems; reactions are grouped by the subsystem or pathway that their identifiers have in BiGG, VMH, KEGG or MetaCyc, so a group may be only a fragment of its pathway.

reaction | equation | compartment | EC | gene rule | PMID
GLNS: Glutamine synthetase | ATP + L-Glutamate + Ammonium -> ADP + L-Glutamine + H+ + Phosphate | cytosol | 6.3.1.2 | WP_012159943.1 | -
GLUN: Glutaminase | L-Glutamine + H2O -> L-Glutamate + Ammonium | cytosol | 6.3.5.5 | WP_012159854.1 | -
GLUDxi: Glutamate dehydrogenase  NAD | L-Glutamate + H2O + Nicotinamide adenine dinucleotide -> 2-Oxoglutarate + H+ + Nicotinamide adenine dinucleotide - reduced + Ammonium | cytosol | 1.4.1.4 | WP_012160298.1 | -
GLUDy: Glutamate dehydrogenase (NADP) | L-Glutamate + H2O + Nicotinamide adenine dinucleotide phosphate <-> 2-Oxoglutarate + H+ + Nicotinamide adenine dinucleotide phosphate - reduced + Ammonium | cytosol | 1.4.1.4 | WP_012160298.1 | -
GLUSy: Glutamate synthase (NADPH) | 2-Oxoglutarate + L-Glutamine + H+ + Nicotinamide adenine dinucleotide phosphate - reduced -> 2 L-Glutamate + Nicotinamide adenine dinucleotide phosphate | cytosol | 1.4.1.13 | WP_012158088.1 and WP_049753751.1 | -

Genes: WP_012159943.1, WP_012160298.1, WP_012159854.1, WP_012158088.1, WP_049753751.1